Lysine biosynthesis - Aspergillus oryzae
KEGG pathway aor00300
Organism: Aspergillus oryzae (Eukaryotes > Fungi > Ascomycetes > Eurotiomycetes)
Projected from a reference pathway through KEGG orthologs, so not all of it need apply to this organism.
Class: Metabolism > Amino acid metabolism

[Lysine biosynthesis, AAA pathway, 2-oxoglutarate => 2-aminoadipate => lysine (module M00030, complete in this genome)]
1. 2-Oxoglutarate + Acetyl-CoA => (R)-2-Hydroxybutane-1,2,4-tricarboxylate. Acetyl-CoA + H2O + 2-Oxoglutarate <=> (R)-2-Hydroxybutane-1,2,4-tricarboxylate + CoA (R00271, EC 2.3.3.14). Catalysed by homocitrate synthase: unnamed protein product (AO090003001165), unnamed protein product (AO090124000027).
2. (R)-2-Hydroxybutane-1,2,4-tricarboxylate <=> (Z)-But-1-ene-1,2,4-tricarboxylate. (R)-2-Hydroxybutane-1,2,4-tricarboxylate <=> (Z)-But-1-ene-1,2,4-tricarboxylate + H2O (R03444, EC 4.2.1.-). Catalysed by homoaconitase: unnamed protein product (AO090001000484).
3. (Z)-But-1-ene-1,2,4-tricarboxylate <=> Homoisocitrate. Homoisocitrate <=> (Z)-But-1-ene-1,2,4-tricarboxylate + H2O (R04371, EC 4.2.1.36). Catalysed by homoaconitate hydratase: unnamed protein product (AO090701000041).
4. Homoisocitrate <=> 2-Oxoadipate. Homoisocitrate + NAD+ <=> 2-Oxoadipate + CO2 + NADH + H+ (R01934, EC 1.1.1.87). Catalysed by homoisocitrate dehydrogenase: unnamed protein product (AO090005001561).
5. 2-Oxoadipate <=> L-2-Aminoadipate. L-2-Aminoadipate + 2-Oxoglutarate <=> 2-Oxoadipate + L-Glutamate (R01939, EC 2.6.1.39). Catalysed by aromatic amino acid aminotransferase I / 2-aminoadipate transaminase: unnamed protein product (AO090020000444), unnamed protein product (AO090026000245).
6. L-2-Aminoadipate => L-2-Aminoadipate adenylate. L-2-Aminoadipate + ATP <=> L-2-Aminoadipate adenylate + Diphosphate (R03098, EC 1.2.1.95). Catalysed by L-2-aminoadipate reductase: unnamed protein product (AO090003001097).
7. L-2-Aminoadipate adenylate => alpha-Aminoadipoyl-S-acyl enzyme. L-2-Aminoadipate adenylate + Holo-Lys2 <=> alpha-Aminoadipoyl-S-acyl enzyme + AMP (R04863, EC 1.2.1.95). Catalysed by L-2-aminoadipate reductase: unnamed protein product.
8. alpha-Aminoadipoyl-S-acyl enzyme => L-2-Aminoadipate 6-semialdehyde. alpha-Aminoadipoyl-S-acyl enzyme + NADPH + H+ <=> L-2-Aminoadipate 6-semialdehyde + Holo-Lys2 + NADP+ (R04390, EC 1.2.1.95). Catalysed by L-2-aminoadipate reductase: unnamed protein product.
9. L-2-Aminoadipate 6-semialdehyde <=> N6-(L-1,3-Dicarboxypropyl)-L-lysine. N6-(L-1,3-Dicarboxypropyl)-L-lysine + NADP+ + H2O <=> L-Glutamate + L-2-Aminoadipate 6-semialdehyde + NADPH + H+ (R02315, EC 1.5.1.10). Catalysed by saccharopine dehydrogenase (NADP+, L-glutamate forming): unnamed protein product (AO090001000233), unnamed protein product (AO090003001086).
10. N6-(L-1,3-Dicarboxypropyl)-L-lysine <=> L-Lysine. N6-(L-1,3-Dicarboxypropyl)-L-lysine + NAD+ + H2O <=> L-Lysine + 2-Oxoglutarate + NADH + H+ (R00715, EC 1.5.1.7). Catalysed by saccharopine dehydrogenase (NAD+, L-lysine forming): unnamed protein product (AO090003000729).

[Further reactions]
- L-Aspartate => 4-Phospho-L-aspartate. ATP + L-Aspartate <=> ADP + 4-Phospho-L-aspartate (R00480, EC 2.7.2.4). Catalysed by aspartate kinase: unnamed protein product (AO090009000702).
- 4-Phospho-L-aspartate => L-Aspartate 4-semialdehyde. L-Aspartate 4-semialdehyde + Orthophosphate + NADP+ <=> 4-Phospho-L-aspartate + NADPH + H+ (R02291, EC 1.2.1.11). Catalysed by aspartate-semialdehyde dehydrogenase: unnamed protein product (AO090020000314).
- L-Aspartate 4-semialdehyde => (2S,4S)-4-Hydroxy-2,3,4,5-tetrahydrodipicolinate. L-Aspartate 4-semialdehyde + Pyruvate <=> (2S,4S)-4-Hydroxy-2,3,4,5-tetrahydrodipicolinate + H2O (R10147, EC 4.3.3.7). Catalysed by 4-hydroxy-tetrahydrodipicolinate synthase: unnamed protein product (AO090003001442).
- L-Homoserine <=> L-Aspartate 4-semialdehyde. L-Homoserine + NAD+ <=> L-Aspartate 4-semialdehyde + NADH + H+ (R01773, EC 1.1.1.3). Catalysed by homoserine dehydrogenase: unnamed protein product (AO090003000721), unnamed protein product (AO090009000136).
- L-Homoserine <=> L-Aspartate 4-semialdehyde. L-Homoserine + NADP+ <=> L-Aspartate 4-semialdehyde + NADPH + H+ (R01775, EC 1.1.1.3). Catalysed by homoserine dehydrogenase: unnamed protein product.

[Compounds on the reference map, across all species]
Acetyl-CoA; 2-Oxoglutarate; L-Lysine; L-Aspartate; L-Homoserine; 2-Oxoadipate; L-Aspartate 4-semialdehyde; N6-(L-1,3-Dicarboxypropyl)-L-lysine; LL-2,6-Diaminoheptanedioate; meso-2,6-Diaminoheptanedioate; L-2-Aminoadipate; (R)-2-Hydroxybutane-1,2,4-tricarboxylate; 4-Phospho-L-aspartate; L-2-Amino-6-oxoheptanedioate; 2,3,4,5-Tetrahydrodipicolinate; (Z)-But-1-ene-1,2,4-tricarboxylate; L-2-Aminoadipate 6-semialdehyde; N6-Acetyl-LL-2,6-diaminoheptanedioate; N-Succinyl-LL-2,6-diaminoheptanedioate; N-Succinyl-2-L-amino-6-oxoheptanedioate; UDP-N-acetylmuramoyl-L-alanyl-gamma-D-glutamyl-meso-2,6-diaminopimelate; UDP-N-acetylmuramoyl-L-alanyl-D-glutamyl-6-carboxy-L-lysyl-D-alanyl-D-alanine; alpha-Aminoadipoyl-S-acyl enzyme; N-Acetyl-L-2-amino-6-oxopimelate; L-2-Aminoadipate adenylate; Homoisocitrate; L-Pyrrolysine; LysW-gamma-L-alpha-aminoadipate; LysW-gamma-L-alpha-aminoadipyl 6-phosphate; LysW-gamma-L-alpha-aminoadipate 6-semialdehyde; LysW-gamma-L-lysine; (2S,4S)-4-Hydroxy-2,3,4,5-tetrahydrodipicolinate; (2R,3R)-3-Methylornithine; (2R,3R)-3-Methylornithinyl-N6-lysine; (2R,3R)-3-Methylglutamyl-5-semialdehyde-N6-lysine

[Modules complete in this genome]
- Lysine biosynthesis, AAA pathway, 2-oxoglutarate => 2-aminoadipate => lysine (M00030)
- Lysine biosynthesis, 2-oxoglutarate => 2-oxoadipate (M00433)

[Related pathways]
- Glycolysis / Gluconeogenesis; Citrate cycle (TCA cycle); Alanine, aspartate and glutamate metabolism; Glycine, serine and threonine metabolism; Lysine degradation; Pyruvate metabolism
